Organism: Mycolicibacterium duvalii. Proteins placed by automatic annotation (unreviewed entries).

Other members. Genes: acpM (MDUV_08150, A0A7I7JVS9), pks11 (MDUV_34910, A0A7I7K564)

Pathway: fatty acid biosynthesis (lipid metabolism) in Mycolicibacterium duvalii.
